Organism: Lotus japonicus
Source: MapMan bin assignment (PLAZA 5.0)

Genes assigned to this bin (3):
- LjContig00315g0014259
- LjContig00439g0009771
- LjContig00446g0017432

MapMan bin: Cellular respiration > oxidative phosphorylation > cytochrome c reductase complex > component cytochrome b
Identifier: 2.4.3.1
Parent bin: Cellular respiration > oxidative phosphorylation > cytochrome c reductase complex
